A KEGG organism pathway
Organism: Blastococcus montanus (Prokaryotes > Bacteria > Actinomycetota > Blastococcus)
Genes are placed on KEGG's reference pathway by orthology. The organism may not use every step.
Only part of this genome's gene assignments is listed here.

## Reactions
* Palmitoyl-CoA => Hexadecanoic acid. Palmitoyl-CoA + H2O <=> CoA + Hexadecanoic acid (R01274, EC 3.1.2.20). Catalysed by acyl-CoA thioesterase II: ABDB74_08205.
* Octadecanoyl-[acyl-carrier protein] => Oleoyl-[acyl-carrier protein]. Octadecanoyl-[acyl-carrier protein] + 2 Reduced ferredoxin + Oxygen + 2 H+ <=> Oleoyl-[acyl-carrier protein] + 2 Oxidized ferredoxin + 2 H2O (R03370, EC 1.14.19.2). Catalysed by acyl-[acyl-carrier protein] desaturase: ABDB74_20095.
* Links Stearoyl-CoA and Oleoyl-CoA. Stearoyl-CoA + NADPH + H+ + Oxygen <=> Oleoyl-CoA + NADP+ + 2 H2O (R12048, EC 1.14.19.-). Catalysed by NADPH-dependent stearoyl-CoA 9-desaturase: ABDB74_20465.

Name of this pathway: Biosynthesis of unsaturated fatty acids - Blastococcus montanus
KEGG pathway bmon01040
Class: Metabolism > Lipid metabolism
